Cellular respiration > oxidative phosphorylation > cytochrome c oxidase complex > accessory assembly components > component COX16
Brachypodium distachyon, MapMan bin assignment (PLAZA 5.0)

Identifier: 2.4.5.2.4
Parent bin: Cellular respiration > oxidative phosphorylation > cytochrome c oxidase complex > accessory assembly components

Genes assigned to this bin (1):
- LOC100834651 (cytochrome c oxidase assembly protein cox16, mitochondrial)
